EMBL GEMs Acidithiobacillus thiooxidans ATCC 19377: Membrane bioenergetics
Organism: Acidithiobacillus thiooxidans ATCC 19377
3 reactions and 2 genes.
The model file names no subsystems; reactions are grouped by the subsystem or pathway that their identifiers have in BiGG, VMH, KEGG or MetaCyc, so a group may be only a fragment of its pathway.

1. FMN reductase  NADPH dependent (FMNRy)
   FMN + H+ + NADPH => NADP+ + Flavin mononucleotide reduced  (cytosol)
   Genes: WP_010640802.1

2. NADH dehydrogenase  Menaquinone 7  no proton (NADH4)
   H+ + NADH + Menaquinone 7 => NAD+ + Menaquinol 7  (cytosol)
   Genes: WP_010640326.1

3. Nitrate reductase (NTR3B)
   2 H+ [cytosol] + Nitrate [cytosol] + Menaquinol 7 [cytosol] => H2O [cytosol] + Nitrite [cytosol] + 2 H+ [extracellular space] + Menaquinone 7 [cytosol]

Genes: WP_010640802.1, WP_010640326.1